Organism: Candidatus Babela massiliensis 673862, genome GCF_000513475.1 (Other_Bacteria); 4 of 16 orthologous groups of one pathway present.

- RpoA, DNA-directed RNA polymerase, alpha subunit/40 kD subunit (COG0202): BABL1_RS01915 (WP_023791685.1, 351 aa)
- RpoB, DNA-directed RNA polymerase, beta subunit/140 kD subunit (COG0085): BABL1_RS02185 (WP_023791825.1, 1442 aa)
- RpoC, DNA-directed RNA polymerase, beta' subunit/160 kD subunit (COG0086): BABL1_RS02180 (WP_023791822.1, 1354 aa)
- RpoD, DNA-directed RNA polymerase, sigma subunit (sigma70/sigma32) (COG0568): BABL1_RS05580 (WP_023791933.1, 630 aa)
Not found in this genome: RpoE (COG1595), RpoE (COG3343), RpoEps (COG5503), RpoF (COG1460), RpoN (COG1508), RpoZ (COG1758), FliA (COG1191), RPB5 (COG2012), RPB7 (COG1095), RPB9 (COG1594), RPB11 (COG1761), RPC10 (COG1996)

Pathway or system: RNA polymerase.
